EMBL GEMs Starkeya novella DSM 506: Alternate Carbon Metabolism
Organism: Starkeya novella DSM 506
101 reactions and 93 genes.
The model file names no subsystems; reactions are grouped by the subsystem or pathway that their identifiers have in BiGG, VMH, KEGG or MetaCyc, so a group may be only a fragment of its pathway.

1. 2-dehydro-D-gluconate reductase (NADH)
   H+ + Nicotinamide adenine dinucleotide - reduced + 2-Dehydro-D-gluconate => D-Gluconate + Nicotinamide adenine dinucleotide  (cytosol)
   Genes: WP_013167637.1

2. 5-dehydro-D-gluconate reductase, EC 1.1.1.69
   5-Dehydro-D-gluconate + H+ + Nicotinamide adenine dinucleotide phosphate - reduced <=> D-Gluconate + Nicotinamide adenine dinucleotide phosphate  (cytosol)
   Genes: WP_013166710.1

3. Gluconokinase, EC 2.7.1.12
   ATP + D-Gluconate => 6-Phospho-D-gluconate + ADP + H+  (cytosol)
   Genes: WP_049785720.1

4. 2-dehydro-D-gluconate reductase (NADPH), EC 1.1.1.215
   H+ + Nicotinamide adenine dinucleotide phosphate - reduced + 2-Dehydro-D-gluconate => D-Gluconate + Nicotinamide adenine dinucleotide phosphate  (cytosol)
   Genes: WP_013167637.1

5. 3-(3-hydroxy-phenyl)propionate hydroxylase, EC 1.14.13.127
   3-(3-hydroxy-phenyl)propionate + H+ + Nicotinamide adenine dinucleotide - reduced + O2 => 3-(2,3-Dihydroxyphenyl)propanoate + H2O + Nicotinamide adenine dinucleotide  (cytosol)
   Genes: WP_013168404.1

6. 2,3-dihydroxypheylpropionate 1,2-dioxygenase, EC 1.13.11.16
   3-(2,3-Dihydroxyphenyl)propanoate + O2 => H+ + 2-Hydroxy-6-oxonona-2,4-diene-1,9-dioate  (cytosol)

7. 2-hydroxy-6-ketonona-2,4-dienedioic acid hydrolase, EC 3.7.1.14
   H2O + 2-Hydroxy-6-oxonona-2,4-diene-1,9-dioate => H+ + 2-Oxopent-4-enoate + Succinate  (cytosol)
   Genes: WP_013168831.1

8. 2-oxopent-4-enoate hydratase, EC 4.2.1.80
   H2O + 2-Oxopent-4-enoate => 4-Hydroxy-2-oxopentanoate  (cytosol)
   Genes: WP_041782459.1

9. 4-hydroxy-2-oxopentanoate aldolase, EC 4.1.3.39
   4-Hydroxy-2-oxopentanoate => Acetaldehyde + Pyruvate  (cytosol)

10. Aldehyde dehydrogenase (acetaldehyde, NAD), EC 1.2.1.5
   Acetaldehyde + H2O + Nicotinamide adenine dinucleotide => Acetate + 2 H+ + Nicotinamide adenine dinucleotide - reduced  (cytosol)
   Genes: WP_013166478.1 or WP_013167214.1 or WP_041782045.1 or WP_041782161.1 or WP_041783743.1

11. Aldehyde dehydrogenase (acetaldehyde, NADP), EC 1.2.1.5
   Acetaldehyde + H2O + Nicotinamide adenine dinucleotide phosphate => Acetate + 2 H+ + Nicotinamide adenine dinucleotide phosphate - reduced  (cytosol)
   Genes: WP_013167214.1

12. 2-dehydro-3-deoxy-6-phosphogalactonate aldolase, EC 4.1.2.55
   2-Dehydro-3-deoxy-D-galactonate 6-phosphate <=> Glyceraldehyde 3-phosphate + Pyruvate  (cytosol)
   Genes: WP_013168845.1

13. Methylisocitrate lyase, EC 4.1.3.30
   Methylisocitrate <=> Pyruvate + Succinate  (cytosol)
   Genes: WP_013167975.1

14. Propanoyl-CoA: succinate CoA-transferase, EC 2.8.3.1
   Propanoyl-CoA + Succinate => Propionate (n-C3:0) + Succinyl-CoA  (cytosol)
   Genes: WP_013166425.1

15. Acetate-CoA ligase (ADP-forming), EC 6.2.1.13
   ATP + Coenzyme A + Propionate (n-C3:0) => ADP + Phosphate + Propanoyl-CoA  (cytosol)
   Genes: WP_013167604.1

16. Phosphate acetyltransferase, EC 2.3.1.8
   Phosphate + Propanoyl-CoA => Coenzyme A + Propanoyl phosphate  (cytosol)

17. Propionate kinase, EC 2.7.2.15
   ADP + Propanoyl phosphate <=> ATP + Propionate (n-C3:0)  (cytosol)
   Genes: WP_013167009.1 or WP_013167138.1

18. Methylmalonyl-CoA mutase, EC 5.4.99.2
   Succinyl-CoA => (R)-Methylmalonyl-CoA  (cytosol)
   Genes: (WP_013165287.1 and WP_013165288.1) or (WP_013167562.1 and WP_013167565.1)

19. Methylmalonyl-CoA epimerase, EC 5.1.99.1
   (R)-Methylmalonyl-CoA <=> (S)-Methylmalonyl-CoA  (cytosol)
   Genes: WP_013166654.1

20. Arabinose-5-phosphate isomerase, EC 5.3.1.13
   D-Ribulose 5-phosphate <=> D-Arabinose 5-phosphate  (cytosol)
   Genes: WP_013166677.1

21. N-acetylmuramate 6-phosphate hydrolase, EC 4.2.1.126
   N-acetylmuramate 6-phosphate + H2O => N-Acetyl-D-glucosamine 6-phosphate + D-Lactate  (cytosol)

22. N-acetylmannosamine 6-phosphate epimerase, EC 5.1.3.9
   N-Acetyl-D-mannosamine 6-phosphate <=> N-Acetyl-D-glucosamine 6-phosphate  (cytosol)

23. Alcohol dehydrogenase (methanol), EC 1.1.1.244
   Methanol + Nicotinamide adenine dinucleotide <=> Formaldehyde + H+ + Nicotinamide adenine dinucleotide - reduced  (cytosol)
   Genes: WP_013168270.1

24. Alcohol dehydrogenase (glycerol), EC 1.1.1.72
   D-Glyceraldehyde + H+ + Nicotinamide adenine dinucleotide - reduced <=> Glycerol + Nicotinamide adenine dinucleotide  (cytosol)
   Genes: WP_013167199.1 or WP_013168270.1

25. Glycerol kinase, EC 2.7.1.30
   ATP + Glycerol => ADP + Glycerol 3-phosphate + H+  (cytosol)
   Genes: WP_013168154.1

26. Glycerol-3-phosphate dehydrogenase (NADP), EC 1.1.1.94
   Glycerol 3-phosphate + Nicotinamide adenine dinucleotide phosphate <=> Dihydroxyacetone phosphate + H+ + Nicotinamide adenine dinucleotide phosphate - reduced  (cytosol)
   Genes: WP_013167600.1

27. Alcohol dehydrogenase (butanol), EC 1.1.1, 1.1.1.-
   Nicotinamide adenine dinucleotide + Butanol <=> Butanal + H+ + Nicotinamide adenine dinucleotide - reduced  (cytosol)
   Genes: WP_013168270.1

28. Aldehyde dehydrogenase (butanal, NAD)
   Butanal + H2O + Nicotinamide adenine dinucleotide => Butyrate (n-C4:0) + 2 H+ + Nicotinamide adenine dinucleotide - reduced  (cytosol)
   Genes: WP_041782161.1

29. Aldehyde dehydrogenase (propanal, NADP)
   H2O + Nicotinamide adenine dinucleotide phosphate + Propanal => 2 H+ + Nicotinamide adenine dinucleotide phosphate - reduced + Propionate (n-C3:0)  (cytosol)
   Genes: WP_013167214.1

30. Allantoate amidohydrolase, EC 3.5.3.9
   Allantoate + 2 H+ + 2 H2O => CO2 + 2 Ammonium + (-)-Ureidoglycolate  (cytosol)
   Genes: WP_013165013.1 or WP_013166520.1

31. N-acetyl-D-mannosamine kinase, EC 2.7.1.60
   N-Acetyl-D-mannosamine + ATP => N-Acetyl-D-mannosamine 6-phosphate + ADP + H+  (cytosol)

32. L-fucose isomerase, EC 5.3.1.3
   D Arabinose <=> D-Ribulose  (cytosol)
   Genes: WP_013168779.1

33. Arginine deiminase, EC 3.5.3.6
   L-Arginine + H2O => L-Citrulline + Ammonium  (cytosol)
   Genes: WP_013164994.1

34. 3,5-cyclic-nucleotide phosphodiesterase
   H2O + Cyclic diguanosine monophosphate => H+ + 5-Phosphoguanylyl(3->5)guanosine  (cytosol)
   Genes: WP_013165789.1 or WP_013166296.1 or WP_013167217.1 or WP_013168638.1 or WP_013169067.1 or WP_049785763.1 or WP_049785826.1

35. 2,4-dihydroxyhept-2-ene-1,7-dioic acid aldolase, EC 4.1.2.52
   2,4-Dihydroxyhept-2-enedioate => Pyruvate + Succinic semialdehyde  (cytosol)
   Genes: WP_013166537.1

36. Glucosamine-6-phosphate deaminase, EC 3.5.99.6
   D-Glucosamine 6-phosphate + H2O => D-Fructose 6-phosphate + Ammonium  (cytosol)
   Genes: WP_013169063.1

37. Mannose-6-phosphate isomerase, EC 5.3.1.8
   D-Mannose 6-phosphate <=> D-Fructose 6-phosphate  (cytosol)

38. Galactarate dehydratase, EC 4.2.1.42
   D-Galactarate => 5-Dehydro-4-deoxy-D-glucarate + H2O  (cytosol)
   Genes: WP_013169055.1

39. 5-dehydro-4-deoxyglucarate aldolase, EC 4.1.2.20
   5-Dehydro-4-deoxy-D-glucarate => 2-Hydroxy-3-oxopropanoate + Pyruvate  (cytosol)
   Genes: WP_013166537.1

40. Hydroxypyruvate isomerase, EC 5.3.1.22
   Hydroxypyruvate <=> 2-Hydroxy-3-oxopropanoate  (cytosol)
   Genes: WP_013166729.1 or WP_013167763.1

41. Tartronate semialdehyde reductase, EC 1.1.1.60
   2-Hydroxy-3-oxopropanoate + H+ + Nicotinamide adenine dinucleotide - reduced <=> (R)-Glycerate + Nicotinamide adenine dinucleotide  (cytosol)
   Genes: WP_013166553.1 or WP_013167764.1

42. Galactonate dehydratase, EC 4.2.1.6
   D-Galactonate => 2-Dehydro-3-deoxy-D-galactonate + H2O  (cytosol)
   Genes: WP_013168845.1 or WP_013168847.1

43. 2-dehydro-3-deoxygalactonokinase, EC 2.7.1.58
   2-Dehydro-3-deoxy-D-galactonate + ATP => 2-Dehydro-3-deoxy-D-galactonate 6-phosphate + ADP + H+  (cytosol)
   Genes: WP_013168844.1

44. Galactokinase, EC 2.7.1.6
   ATP + D-Galactose <=> ADP + Alpha-D-Galactose 1-phosphate + H+  (cytosol)

45. UDPglucose--hexose-1-phosphate uridylyltransferase, EC 2.7.7.12
   Alpha-D-Galactose 1-phosphate + UDPglucose <=> D-Glucose 1-phosphate + UDPgalactose  (cytosol)

46. Phosphoglucomutase, EC 5.4.2.5
   D-Glucose 1-phosphate <=> D-Glucose 6-phosphate  (cytosol)
   Genes: WP_013165661.1 or WP_013167812.1 or WP_013168543.1

47. Alpha,alpha-trehalose-phosphate synthase (UDP-forming), EC 2.4.1.15
   D-Glucose 6-phosphate + UDPglucose => H+ + Alpha,alpha'-Trehalose 6-phosphate + UDP  (cytosol)
   Genes: WP_013167140.1

48. Trehalose-6-phosphate hydrolase, EC 3.2.1.93
   H2O + Alpha,alpha'-Trehalose 6-phosphate => D-Glucose 6-phosphate + D-Glucose  (cytosol)
   Genes: WP_013168359.1

49. Xylose isomerase, EC 5.3.1.5
   D-Glucose <=> D-Fructose  (cytosol)
   Genes: WP_013167339.1

50. Hexokinase (D-fructose:ATP), EC 2.7.1.4
   ATP + D-Fructose => ADP + D-Fructose 6-phosphate + H+  (cytosol)
   Genes: WP_013165670.1

51. Trehalose-phosphatase, EC 3.1.3.12
   H2O + Alpha,alpha'-Trehalose 6-phosphate => Phosphate + Trehalose  (cytosol)
   Genes: WP_013167138.1 or WP_013167140.1

52. Maltose trehalose isomerase, EC 5.4.99.16
   Trehalose <=> Maltose  (cytosol)
   Genes: WP_013168358.1

53. UDPglucose 4-epimerase, EC 5.1.3.2
   UDPglucose <=> UDPgalactose  (cytosol)
   Genes: WP_013165398.1 or WP_013166718.1 or WP_013168858.1 or WP_013169034.1

54. Aldose-1-epimerase, EC 5.1.3.3
   Beta D-Galactose => D-Galactose  (periplasm)
   Genes: WP_013166991.1

55. Glucuronate isomerase (D-glucuronate), EC 5.3.1.12
   D-Glucuronate <=> D-Fructuronate  (cytosol)

56. Mannonate oxidoreductase, EC 1.1.1.57
   D-Mannonate + Nicotinamide adenine dinucleotide <=> D-Fructuronate + H+ + Nicotinamide adenine dinucleotide - reduced  (cytosol)
   Genes: WP_013169057.1

57. 3-hydroxyadipyl-CoA dehydrogenase (NAD+), EC 1.1.1.35
   (3S)-3-Hydroxyadipyl-CoA + Nicotinamide adenine dinucleotide <=> H+ + Nicotinamide adenine dinucleotide - reduced + 3-Oxoadipyl-CoA  (cytosol)
   Genes: WP_013168852.1

58. Hydroxypyruvate reductase (NADH), EC 1.1.1.81
   H+ + Hydroxypyruvate + Nicotinamide adenine dinucleotide - reduced => (R)-Glycerate + Nicotinamide adenine dinucleotide  (cytosol)
   Genes: WP_013165081.1 or WP_013167637.1 or WP_013167781.1 or WP_013168926.1

59. Hydroxypyruvate reductase (NADPH), EC 1.1.1.81
   H+ + Hydroxypyruvate + Nicotinamide adenine dinucleotide phosphate - reduced => (R)-Glycerate + Nicotinamide adenine dinucleotide phosphate  (cytosol)
   Genes: WP_013167637.1 or WP_013168926.1

60. Acetyl-CoA:hexanoate-CoA transferase, EC 2.8.3.8
   Acetyl-CoA + Hexanoate (n-C6:0) => Acetate + Hexanoyl-CoA (n-C6:0CoA)  (cytosol)

61. L-idonate 5-dehydrogenase, EC 1.1.1.366
   5-Dehydro-D-gluconate + H+ + Nicotinamide adenine dinucleotide - reduced <=> L-Idonate + Nicotinamide adenine dinucleotide  (cytosol)
   Genes: WP_013166714.1

62. L-indonate 5-dehydrogenase (NADP), EC 1.1.1.264
   5-Dehydro-D-gluconate + H+ + Nicotinamide adenine dinucleotide phosphate - reduced => L-Idonate + Nicotinamide adenine dinucleotide phosphate  (cytosol)
   Genes: WP_013166714.1

63. Ketoinositol reductase
   Myo-Inositol + Nicotinamide adenine dinucleotide phosphate <=> H+ + Nicotinamide adenine dinucleotide phosphate - reduced + 2-Inosose  (cytosol)
   Genes: WP_013165026.1 or WP_081440919.1

64. B-galactosidase, EC 3.2.1.23
   H2O + Lactose => D-Galactose + D-Glucose  (periplasm)

65. Lactaldehyde dehydrogenase, EC 1.2.1.22
   H2O + L-Lactaldehyde + Nicotinamide adenine dinucleotide => 2 H+ + L-Lactate + Nicotinamide adenine dinucleotide - reduced  (cytosol)
   Genes: WP_013167214.1 or WP_041782045.1 or WP_041782161.1

66. Lacaldehyde reductase (S-propane-1,2-diol forming), EC 1.1.1.77
   H+ + L-Lactaldehyde + Nicotinamide adenine dinucleotide - reduced <=> (S)-Propane-1,2-diol + Nicotinamide adenine dinucleotide  (cytosol)
   Genes: WP_013168270.1 or WP_013168424.1

67. Malate decarboxylating oxidoreductase (decarboxylating), EC 1.1.1.83
   D-Malate + Nicotinamide adenine dinucleotide => CO2 + Nicotinamide adenine dinucleotide - reduced + Pyruvate  (cytosol)
   Genes: WP_013166416.1

68. 2-methylcitrate dehydratase, EC 4.2.1.79
   2-Methylcitrate => Cis-2-Methylaconitate + H2O  (cytosol)

69. 2-methylisocitrate dehydratase, EC 4.2.1.99
   Cis-2-Methylaconitate + H2O <=> Methylisocitrate  (cytosol)
   Genes: WP_013168264.1

70. Maltodextrin glucosidase (maltoheptaose), EC 3.2.1.20
   H2O + Maltoheptaose => D-Glucose + Maltohexaose  (cytosol)
   Genes: WP_013168359.1

71. Maltodextrin glucosidase (maltohexaose), EC 3.2.1.20
   H2O + Maltohexaose => D-Glucose + Maltopentaose  (cytosol)
   Genes: WP_013168359.1

72. Maltodextrin glucosidase (maltopentaose), EC 3.2.1.74
   H2O + Maltopentaose => D-Glucose + Maltotetraose  (cytosol)
   Genes: WP_013168359.1

73. Maltodextrin glucosidase (maltotetraose)
   H2O + Maltotetraose => D-Glucose + Maltotriose  (cytosol)
   Genes: WP_013168359.1

74. Maltodextrin glucosidase (maltotriose), EC 3.2.1.20
   H2O + Maltotriose => D-Glucose + Maltose  (cytosol)
   Genes: WP_013168359.1

75. Maltooligosyltrehalose synthase (maltotetraose)
   Maltotetraose => Maltosyltrehalose  (cytosol)

76. Maltooligosyltrehalose trehalohydrolase (maltosyltrehalose)
   H2O + Maltosyltrehalose => Maltose + Trehalose  (cytosol)
   Genes: WP_013168953.1

77. Maltooligosyltrehalose synthase (maltopentaose)
   Maltopentaose => Maltotriosyltrehalose  (cytosol)

78. Maltooligosyltrehalose trehalohydrolase (maltotriosyltrehalose)
   H2O + Maltotriosyltrehalose => Maltotriose + Trehalose  (cytosol)
   Genes: WP_013168953.1

79. Maltooligosyltrehalose synthase (maltohexaose)
   Maltohexaose => Maltotetraosyltrehalose  (cytosol)

80. Maltooligosyltrehalose trehalohydrolase (maltotetraosyltrehalose)
   H2O + Maltotetraosyltrehalose => Maltotetraose + Trehalose  (cytosol)
   Genes: WP_013168953.1

81. D-mannonate hydrolyase, EC 4.2.1.8
   D-Mannonate => 2-Dehydro-3-deoxy-D-gluconate + H2O  (cytosol)
   Genes: WP_013169058.1

82. 2-dehydro-3-deoxygluconokinase, EC 2.7.1.45
   2-Dehydro-3-deoxy-D-gluconate + ATP => 2-Dehydro-3-deoxy-D-gluconate 6-phosphate + ADP + H+  (cytosol)
   Genes: WP_013167748.1

83. Maltooligosyltrehalose synthase (maltoheptaose)
   Maltoheptaose => Maltopentaosyltrehalose  (cytosol)

84. Maltooligosyltrehalose trehalohydrolase (maltopentaosyltrehalose)
   H2O + Maltopentaosyltrehalose => Maltopentaose + Trehalose  (cytosol)
   Genes: WP_013168953.1

85. Phenylacetate-CoA ligase, EC 6.2.1.30
   ATP + Coenzyme A + Phenylacetic acid => AMP + Phenylacetyl-CoA + Diphosphate  (cytosol)
   Genes: WP_013167564.1

86. Phosphoglycolate phosphatase, EC 3.1.3.18
   2-Phosphoglycolate + H2O => Glycolate + Phosphate  (cytosol)
   Genes: WP_013165115.1 or WP_013165727.1 or WP_013167013.1

87. Glycolate oxidase
   Glycolate + Ubiquinone-8 => Glyoxylate + Ubiquinol-8  (cytosol)
   Genes: WP_013166557.1 or (WP_013168662.1 and WP_041782437.1) or (WP_013168662.1 and WP_013168665.1 and WP_041782437.1)

88. Glycolate oxidase
   Glycolate + Menaquinone 8 => Glyoxylate + Menaquinol 8  (cytosol)
   Genes: WP_013166557.1 or (WP_013168662.1 and WP_041782437.1) or (WP_013168662.1 and WP_013168665.1 and WP_041782437.1)

89. Glycolate oxidase
   2-Demethylmenaquinone 8 + Glycolate => 2-Demethylmenaquinol 8 + Glyoxylate  (cytosol)
   Genes: WP_013166557.1 or (WP_013168662.1 and WP_041782437.1) or (WP_013168662.1 and WP_013168665.1 and WP_041782437.1)

90. Phosphomannomutase, EC 5.4.2.8
   D-Mannose 1-phosphate <=> D-Mannose 6-phosphate  (cytosol)
   Genes: WP_013165141.1 or WP_013168543.1

91. Phosphopentomutase, EC 5.4.2, 5.4.2.2, 5.4.2.7
   Alpha-D-Ribose 1-phosphate <=> Alpha-D-Ribose 5-phosphate  (cytosol)
   Genes: WP_013167050.1 or WP_013168543.1

92. Ribokinase, EC 2.7.1.15
   ATP + D-Ribose => ADP + H+ + Alpha-D-Ribose 5-phosphate  (cytosol)
   Genes: WP_013166547.1 or WP_013168742.1

93. Sucrose hydrolyzing enzyme, EC 3.2.1.48
   H2O + Sucrose => D-Fructose + D-Glucose  (cytosol)
   Genes: WP_013168359.1

94. Xylose isomerase, EC 5.3.1.5
   D-Xylose <=> D-Xylulose  (cytosol)
   Genes: WP_013167339.1

95. Xylulokinase, EC 2.7.1.17
   ATP + D-Xylulose => ADP + H+ + D-Xylulose 5-phosphate  (cytosol)
   Genes: WP_013167340.1 or WP_013168499.1

96. Formyl-CoA Transferase, EC 2.8.3.16
   Formyl-CoA + Oxalate <=> Formate + Oxalyl-CoA  (cytosol)
   Genes: WP_013167760.1

97. Oxalyl-CoA decarboxylase, EC 4.1.1.8
   H+ + Oxalyl-CoA => CO2 + Formyl-CoA  (cytosol)
   Genes: WP_013167758.1

98. Gamma-glutamyl-gamma aminobutyric acid dehydrogenase, EC 1.2.1.-
   Gamma-glutamyl-gamma-butyraldehyde + H2O + Nicotinamide adenine dinucleotide phosphate <=> Gamma-glutamyl-gamma aminobutyric acid + 2 H+ + Nicotinamide adenine dinucleotide phosphate - reduced  (cytosol)
   Genes: WP_041782045.1

99. Gamma-glutamyl-gamma-aminobutyric acid hydrolase, EC 3.5.1.94
   Gamma-glutamyl-gamma aminobutyric acid + H2O => 4-Aminobutanoate + L-Glutamate  (cytosol)
   Genes: WP_013168196.1

100. Gamma glutamyl putrescine synthase, EC 6.3.1.11
   ATP + L-Glutamate + Putrescine => ADP + Gamma-glutamyl-putrescine + H+ + Phosphate  (cytosol)
   Genes: WP_041781997.1

101. Gamma glutamyl putrescine oxidase
   Gamma-glutamyl-putrescine + H2O + O2 => Gamma-glutamyl-gamma-butyraldehyde + Hydrogen peroxide + Ammonium  (cytosol)
   Genes: WP_013165171.1